# protein > degradation > ubiquitin > E3 > SCF > FBOX;lipid metabolism

Organism: Chlamydomonas reinhardtii
Source: MapMan bin assignment (MapMan 3, JGI v5.5)

protein > degradation > ubiquitin > E3 > SCF > FBOX;lipid metabolism > FA synthesis and FA elongation (1):
- CHLRE_14g612700v5 (uncharacterized protein)

Parent bin: protein > degradation > ubiquitin > E3 > SCF
Child terms with annotated genes: protein > degradation > ubiquitin > E3 > SCF > FBOX;lipid metabolism > FA synthesis and FA elongation (1)
